Pathway: DNA replication - Anaplasma centrale
KEGG pathway acn03030
Organism: Anaplasma centrale (Prokaryotes > Bacteria > Alphaproteobacteria > Anaplasma)
Projected from a reference pathway through KEGG orthologs, so not all of it need apply to this organism.
Class: Genetic Information Processing > Replication and repair

A complex network of interacting proteins and enzymes is required for DNA replication. Generally, DNA replication follows a multistep enzymatic pathway. At the DNA replication fork, a DNA helicase (DnaB or MCM complex) precedes the DNA synthetic machinery and unwinds the duplex parental DNA in cooperation with the SSB or RPA. On the leading strand, replication occurs continuously in a 5 to 3 direction, whereas on the lagging strand, DNA replication occurs discontinuously by synthesis and joining of short Okazaki fragments. In prokaryotes, the leading strand replication apparatus consists of a DNA polymerase (pol III core), a sliding clamp (beta), and a clamp loader (gamma delta complex). The DNA primase (DnaG) is needed to form RNA primers. Normally, during replication of the lagging-strand DNA template, an RNA primer is removed either by an RNase H or by the 5 to 3 exonuclease activity of DNA pol I, and the DNA ligase joins the Okazaki fragments. In eukaryotes, three DNA polymerases (alpha, delta, and epsilon) have been identified. DNA primase forms a permanent complex with DNA polymerase alpha. PCNA and RFC function as a clamp and a clamp loader. FEN 1 and RNase H1 remove the RNA from the Okazaki fragments and DNA ligase I joins the DNA.

Genes
- dnaQ (ACIS_00690): DNA polymerase III, epsilon subunit [K02342; EC 2.7.7.7]
- dnaE (ACIS_01007): DNA polymerase III alpha subunit [K02337; EC 2.7.7.7]
- dnaX (ACIS_00121): DNA polymerase III, subunits gamma and tau [K02343; EC 2.7.7.7]
- ACIS_00863: putative DNA polymerase III, subunit unknown [K02341; EC 2.7.7.7]
- holA (ACIS_00211): DNA polymerase III, delta subunit [K02340; EC 2.7.7.7]
- dnaN (ACIS_00336): DNA polymerase III, beta subunit [K02338; EC 2.7.7.7]
- dnaB (ACIS_00478): replicative DNA helicase [K02314; EC 5.6.2.3]
- dnaG (ACIS_00815): DNA primase [K02316; EC 2.7.7.101]
- ssb (ACIS_00873): single-strand binding protein [K03111]
- rnhA (ACIS_01147): ribonuclease H [K03469; EC 3.1.26.4]
- rnhB (ACIS_01029): ribonuclease HII [K03470; EC 3.1.26.4]
- ligA (ACIS_01124): NAD-dependent DNA ligase [K01972; EC 6.5.1.2]
